UDP-N-acetyl-alpha-D-glucosamine biosynthesis in Bartonella bovis 91-4

Class: Nucleotide-sugar biosynthesis. Proteins placed by automatic annotation (unreviewed entries).

Sub-pathway: UDP-N-acetyl-alpha-D-glucosamine from N-acetyl-alpha-D-glucosamine 1-phosphate
Step 1 of 1: UDP-N-acetylglucosamine diphosphorylase (EC 2.7.7.23); glucosamine-1-phosphate N-acetyltransferase (EC 2.3.1.157). Genes: glmU (BBbe_07250, N6VGQ1)
  N-acetyl-alpha-D-glucosamine 1-phosphate + UTP + H(+) = UDP-N-acetyl-alpha-D-glucosamine + diphosphate [RHEA:13509]
  alpha-D-glucosamine 1-phosphate + acetyl-CoA = N-acetyl-alpha-D-glucosamine 1-phosphate + CoA + H(+) [RHEA:13725]
